Fatty acid biosynthesis in Enterococcus pallens ATCC BAA-351

Class: Lipid metabolism. Proteins placed by automatic annotation (unreviewed entries).

Member: beta-ketoacyl-[acyl-carrier-protein] synthase III (EC 2.3.1.180). Genes: fabH (UAU_04601, R2PT35)
  malonyl-[ACP] + acetyl-CoA + H(+) = 3-oxobutanoyl-[ACP] + CO2 + CoA [RHEA:12080]
Member: 3-oxoacyl-[acyl-carrier-protein] reductase (EC 1.1.1.100). Genes: UAU_04598 (R2SHT5)
  a (3R)-hydroxyacyl-[ACP] + NADP(+) = a 3-oxoacyl-[ACP] + NADPH + H(+) [RHEA:17397]
Member: beta-ketoacyl-[acyl-carrier-protein] synthase I (EC 2.3.1.41); beta-ketoacyl-[acyl-carrier-protein] synthase II (EC 2.3.1.179). Genes: UAU_04597 (R2PX21)
  a fatty acyl-[ACP] + malonyl-[ACP] + H(+) = a 3-oxoacyl-[ACP] + holo-[ACP] + CO2 [RHEA:22836]
  (9Z)-hexadecenoyl-[ACP] + malonyl-[ACP] + H(+) = 3-oxo-(11Z)-octadecenoyl-[ACP] + holo-[ACP] + CO2 [RHEA:55040]
Other members. Genes: UAU_04596 (R2PT32), acpP (UAU_04600, R2S4A3), acpP (UAU_01453, R2SRR1)
